# MAPK signaling pathway - fly - Drosophila yakuba
KEGG pathway dya04013
Organism: Drosophila yakuba (Eukaryotes > Animals > Insects > Diptera)
Projected from a reference pathway through KEGG orthologs, so not all of it need apply to this organism.
Class: Environmental Information Processing > Signal transduction

The mitogen-activated protein kinase (MAPK) signaling cascades that are highly conserved from yeast to mammals use protein phosphorylation to convey signals intracellularly, and play a crucial role in mitosis, apoptosis, motility and metabolism. In fruit fly, three major classes of MAPK pathways have been distinguished with little or no redundancy, including extracellular signal-regulated kinase (ERK) / Rolled, c-Jun N-terminal kinase (JNK) / Bsk, and p38 kinase. Signals from growth factors or mitogens are dominantly transduced by the ERK pathway, whereas the JNK and p38 pathways are activated mostly by environmental stresses. The MAPK signaling cascades are typically linked to regulation of gene expression, because transcription factors are often the targets of regulatory phosphorylation events.

Interactions and regulation (reference wiring, genes placed by orthology)
- Dyak_GE15683 [FS1M3] activates Dyak_GE26229 [TRK].
- Dyak_GE26229 [TRK] activates Dyak_GE23684 [TOR].
- Dyak_GE23684 [TOR] activates Dyak_GE20839 [SHC1], Dyak_GE20325 [DOS] and Dyak_GE16236 [PTPN11].
- Dyak_GE20839 [SHC1] activates Dyak_GE18685 [SOS].
- Dyak_GE18685 [SOS] activates Dyak_GE24771 [KRAS].
- Dyak_GE24771 [KRAS] activates Dyak_GE16257 [BRAF].
- Dyak_GE16257 [BRAF] binds Dyak_14-3-3zeta.
- Dyak_GE16257 [BRAF] phosphorylates Dyak_GE17784 [MAP2K1].
- Dyak_GE17784 [MAP2K1] phosphorylates Dyak_GE11327 [ERK].
- Dyak_GE11327 [ERK] inhibits Dyak_GE25659 [CIC], Dyak_GE23652 [GRO] and Dyak_GE15223 [ETV6_7] by phosphorylation.
- Dyak_GE11327 [ERK] phosphorylates Dyak_GE23965 [ETS1].
- Dyak_GE23965 [ETS1] induces expression of Dyak_GE26090 [PROX1] and Dyak_GE12312 [PHYL].
- Dyak_GE12312 [PHYL] binds Dyak_GE19881 [SIAH1]/Dyak_GE19882 [SIAH1] and Dyak_ttk.
- Dyak_ttk represses expression of Dyak_GE17788 [LZ].
- Dyak_GE17788 [LZ] induces expression of Dyak_GE26090 [PROX1].
- Dyak_GE19881 [SIAH1]/Dyak_GE19882 [SIAH1] binds Dyak_GE16791 [TBL1].
- Dyak_GE19881 [SIAH1]/Dyak_GE19882 [SIAH1] activates Dyak_eff/Dyak_GE20679 [UBE2D].
- Dyak_eff/Dyak_GE20679 [UBE2D] inhibits Dyak_ttk by ubiquitination.
- Dyak_GE23652 [GRO] represses expression of Dyak_GE10907 [NR2E1] and Dyak_GE25358 [HKB].
- Dyak_GE25659 [CIC] represses expression of Dyak_GE10907 [NR2E1] and Dyak_GE25358 [HKB].
- Dyak_GE15223 [ETV6_7] represses expression of Dyak_GE26090 [PROX1], Dyak_GE17788 [LZ] and Dyak_GE12312 [PHYL].
- Dyak_GE16236 [PTPN11] activates Dyak_GE13357 [GRB2] and Dyak_GE20325 [DOS].
- Dyak_GE13357 [GRB2] activates Dyak_GE20325 [DOS] and Dyak_GE18685 [SOS].
- Dyak_GE16677 [FS1N] activates Dyak_GE26229 [TRK].
- Dyak_GE24088 [TSL] activates Dyak_GE26229 [TRK].
- Dyak_GE22220 [AOS] inhibits Dyak_GE12640 [SPI].
- Dyak_GE12640 [SPI] activates Dyak_GE12201 [EGFR].
- Dyak_GE12201 [EGFR] activates Dyak_GE20839 [SHC1] and Dyak_GE20325 [DOS].
- Dyak_GE20531 [VN] activates Dyak_GE12201 [EGFR].
- Dyak_GE10983 [GRK] activates Dyak_GE12201 [EGFR].
- Dyak_GE12011 [KEK1] inhibits Dyak_GE12201 [EGFR].
- Dyak_GE15997 [RASA1] inhibits Dyak_GE24771 [KRAS].
- Dyak_GE22131 [KRN] activates Dyak_GE12201 [EGFR].
- Dyak_boss inhibits Dyak_GE17323 [ROS1].
- Dyak_GE17323 [ROS1] activates Dyak_GE13357 [GRB2], Dyak_GE20325 [DOS] and Dyak_GE16236 [PTPN11].
- Dyak_GE20686 [SPRY2] inhibits Dyak_GE13357 [GRB2].
- Dyak_GE20686 [SPRY2] activates Dyak_GE20296 [RASA3].
- Dyak_GE20296 [RASA3] inhibits Dyak_GE24771 [KRAS].
- Dyak_GE14639 [PPP2C] dephosphorylates Dyak_GE25276 [KSR2] and Dyak_GE16257 [BRAF].
- Dyak_GE25276 [KSR2] binds Dyak_14-3-3zeta.
- Dyak_GE14197 [CNKSR2] activates Dyak_GE16257 [BRAF].
- Dyak_GE14197 [CNKSR2] binds Dyak_GE13608 [SAMD10_12].
- Dyak_GE13693 [PTP-ER] inhibits Dyak_GE11327 [ERK] by dephosphorylation.
- Dyak_GE21658 [IPO7] activates Dyak_GE11327 [ERK].
- Dyak_GE13893 [EDL] inhibits Dyak_GE23965 [ETS1] and Dyak_GE15223 [ETV6_7].
- Dyak_emb inhibits Dyak_GE15223 [ETV6_7].
- Dyak_GE20659 [FRK] phosphorylates Dyak_GE15709 [DOK2].
- Dyak_GE15709 [DOK2] activates Dyak_GE14090 [SHARK].
- Dyak_GE14090 [SHARK] acts indirectly on Dyak_GE21701 [TNIK].
- Dyak_GE21701 [TNIK] phosphorylates Dyak_Tak1.
- Dyak_GE21701 [TNIK] binds Dyak_GE17475 [TRAF6].
- Dyak_GE17475 [TRAF6] binds Dyak_Tak1.
- Dyak_Tak1 phosphorylates Dyak_GE16180 [MAP2K7] and Dyak_GE24839 [MAP2K4].
- Dyak_GE24839 [MAP2K4] phosphorylates Dyak_GE26274 [JNK].
- Dyak_GE26274 [JNK] phosphorylates Dyak_GE19337 [JUN].
- Dyak_GE26274 [JNK] inhibits Dyak_GE15223 [ETV6_7] by phosphorylation.
- Dyak_GE15223 [ETV6_7] represses expression of Dyak_dpp, Dyak_GE18963 [PFN], Dyak_GE25849 [DUSP10] and Dyak_GE22086 [HID].
- Dyak_GE25849 [DUSP10] inhibits Dyak_GE26274 [JNK] by dephosphorylation.
- Dyak_GE19337 [JUN] binds Dyak_GE23884 [FOSLN].
- Dyak_GE16180 [MAP2K7] phosphorylates Dyak_GE26274 [JNK].
- Dyak_GE20600 [SRC] phosphorylates Dyak_GE15709 [DOK2].
- Dyak_GE11074 [TEC] phosphorylates Dyak_GE15709 [DOK2].
- Dyak_GE16354 [RREB1] inhibits the complex of Dyak_GE19337 [JUN] + Dyak_GE23884 [FOSLN].
- The complex of Dyak_GE19337 [JUN] + Dyak_GE23884 [FOSLN] induces expression of Dyak_dpp, Dyak_GE18963 [PFN], Dyak_GE25849 [DUSP10] and Dyak_GE22086 [HID].
- Dyak_GE10807 [RAW] inhibits the complex of Dyak_GE19337 [JUN] + Dyak_GE23884 [FOSLN].
- Dyak_GE19335 [EGR] activates Dyak_GE15508 [WGN].
- Dyak_GE15508 [WGN] activates Dyak_GE17475 [TRAF6].
- Dyak_GE20412 [RAC1] group (Dyak_GE20412 [RAC1], Dyak_GE20972 [RAC1], Dyak_GE23748 [RAC1], Dyak_GE24773 [RAC1]) activates Dyak_GE21701 [TNIK].
- Dyak_GE10634 [PPM1B]/Dyak_GE23859 [PPM1B] inhibits Dyak_Tak1 by dephosphorylation.
- Dyak_GE18729 [STRN1_3_4] binds Dyak_GE26274 [JNK], Dyak_GE16180 [MAP2K7], Dyak_GE19337 [JUN] and Dyak_GE23884 [FOSLN].
- Dyak_GE26174 [CYLD] activates Dyak_GE17475 [TRAF6].
- Dyak_GE12037 [MAP3K7IP2] binds Dyak_GE17475 [TRAF6] and Dyak_Tak1.
- Dyak_GE25175 [MAP3K4] phosphorylates Dyak_GE17041 [MAP2K3].
- Dyak_GE17041 [MAP2K3] phosphorylates Dyak_GE10824 [P38]/Dyak_GE10825 [P38]/Dyak_GE18678 [P38].
- Dyak_GE10824 [P38]/Dyak_GE10825 [P38]/Dyak_GE18678 [P38] acts indirectly on Dyak_GE10983 [GRK].
- Dyak_GE10824 [P38]/Dyak_GE10825 [P38]/Dyak_GE18678 [P38] phosphorylates Dyak_GE14449 [ATF2] and Dyak_GE21918 [MEF2A].
- Dyak_GE10824 [P38]/Dyak_GE10825 [P38]/Dyak_GE18678 [P38] indirectly induces expression of Dyak_GE16345 [TBX2].
- Dyak_GE14449 [ATF2] induces expression of Dyak_GE15013 [DUOX].
- Dyak_GE21918 [MEF2A] induces expression of Dyak_Sod2.
- Dyak_GE25632 [MAP3K5] phosphorylates Dyak_GE17041 [MAP2K3].
- Dyak_Tak1 phosphorylates Dyak_GE17041 [MAP2K3].
- Dyak_dpp activates Dyak_GE19007 [BMPR1B].
- Dyak_GE19007 [BMPR1B] acts indirectly on Dyak_GE10824 [P38]/Dyak_GE10825 [P38]/Dyak_GE18678 [P38].

Genes
- Dyak_GE10634: uncharacterized protein [K04461; EC 3.1.3.16]
- Dyak_GE10807: uncharacterized protein, isoform D [K20235]
- Dyak_GE10824: uncharacterized protein, isoform A [K04441; EC 2.7.11.24]
- Dyak_GE10825: uncharacterized protein [K04441; EC 2.7.11.24]
- Dyak_GE10907: uncharacterized protein [K08545]
- Dyak_ttk (Dyak_GE10957): tramtrack, isoform A [K09237]
- Dyak_GE10983: uncharacterized protein [K02447]
- Dyak_GE11074: uncharacterized protein, isoform F [K07364; EC 2.7.10.2]
- Dyak_GE11327: uncharacterized protein [K04371; EC 2.7.11.24]
- Dyak_GE12011: uncharacterized protein [K20230]
- Dyak_GE12037: uncharacterized protein, isoform A [K04404]
- Dyak_GE12201: uncharacterized protein, isoform B [K04361; EC 2.7.10.1]
- Dyak_GE12312: uncharacterized protein [K20233]
- Dyak_GE12640: uncharacterized protein, isoform A [K20229]
- Dyak_GE13357: uncharacterized protein, isoform A [K04364]
- Dyak_GE13608: uncharacterized protein [K28209]
- Dyak_GE13693: uncharacterized protein [K20220; EC 3.1.3.48]
- Dyak_GE13893: uncharacterized protein [K20232]
- Dyak_Sod2 (Dyak_GE14035): Sod2, isoform A [K04564; EC 1.15.1.1]
- Dyak_GE14090: uncharacterized protein [K17512; EC 2.7.10.2]
- Dyak_GE14197: uncharacterized protein [K17536]
- Dyak_GE14449: uncharacterized protein [K04450]
- Dyak_GE14639: uncharacterized protein [K04382; EC 3.1.3.16]
- Dyak_GE15013: uncharacterized protein [K13411; EC 1.6.3.1, 1.11.1.-]
- Dyak_GE15223: uncharacterized protein [K03211]
- Dyak_Tak1 (Dyak_GE15342): Tak1 [K04427; EC 2.7.11.25]
- Dyak_GE15508: uncharacterized protein [K16679]
- Dyak_GE15683: uncharacterized protein [K20227]
- Dyak_GE15709: uncharacterized protein [K20234]
- Dyak_GE15997: uncharacterized protein, isoform A [K04352]
- Dyak_GE16180: uncharacterized protein, isoform B [K04431; EC 2.7.12.2]
- Dyak_GE16236: uncharacterized protein, isoform B [K07293; EC 3.1.3.48]
- Dyak_GE16257: uncharacterized protein [K04365; EC 2.7.11.1]
- Dyak_GE16345: uncharacterized protein [K10176]
- Dyak_GE16354: uncharacterized protein [K20210]
- Dyak_GE16677: uncharacterized protein, isoform B [K20228]
- Dyak_GE16791: uncharacterized protein [K04508]
- Dyak_GE17041: uncharacterized protein [K04432; EC 2.7.12.2]
- Dyak_GE17323: uncharacterized protein, isoform B [K05088; EC 2.7.10.1]
- Dyak_GE17475: uncharacterized protein [K03175; EC 2.3.2.27]
- Dyak_GE17784: uncharacterized protein, isoform A [K04368; EC 2.7.12.2]
- Dyak_GE17788: uncharacterized protein, isoform A [K20214]
- Dyak_dpp (Dyak_GE18157): decapentaplegic, isoform B [K04662]
- Dyak_GE18678: uncharacterized protein [K04441; EC 2.7.11.24]
- Dyak_GE18685: uncharacterized protein, isoform C [K03099]
- Dyak_GE18729: uncharacterized protein, isoform A [K17608]
- Dyak_emb (Dyak_GE18770): emb [K14290]
- Dyak_GE18963: uncharacterized protein, isoform A [K05759]
- Dyak_GE19007: uncharacterized protein, isoform A [K13578; EC 2.7.11.30]
- Dyak_GE19335: uncharacterized protein, isoform A [K16678]
- Dyak_GE19337: uncharacterized protein [K04448]
- Dyak_14-3-3zeta (Dyak_GE19338): 14-3-3zeta, isoform C [K16197]
- Dyak_GE19881: uncharacterized protein [K04506; EC 2.3.2.27]
- Dyak_GE19882: uncharacterized protein [K04506; EC 2.3.2.27]
- Dyak_GE20296: uncharacterized protein [K12380]
- Dyak_GE20325: uncharacterized protein [K20231]
- Dyak_GE20412: uncharacterized protein [K04392]
- Dyak_GE20531: uncharacterized protein [K16690]
- Dyak_GE20600: uncharacterized protein, isoform A [K05704; EC 2.7.10.2]
- Dyak_GE20659: uncharacterized protein, isoform B [K08892; EC 2.7.10.2]
- Dyak_GE20679: uncharacterized protein, isoform A [K06689; EC 2.3.2.23]
- Dyak_GE20686: uncharacterized protein, isoform A [K17383]
- Dyak_GE20839: uncharacterized protein [K06279]
- Dyak_GE20972: uncharacterized protein [K04392]
- Dyak_GE21658: uncharacterized protein [K20223]
- Dyak_GE21701: uncharacterized protein, isoform A [K08840; EC 2.7.11.1]
- Dyak_GE21918: uncharacterized protein [K09260]
- Dyak_GE22086: uncharacterized protein [K20016]
- Dyak_GE22131: uncharacterized protein [K16691]
- Dyak_GE22220: uncharacterized protein [K02104]
- Dyak_boss (Dyak_GE23639): bride of sevenless, isoform A [K04623]
- Dyak_GE23652: uncharacterized protein, isoform F [K04497]
- Dyak_GE23684: uncharacterized protein, isoform C [K12378; EC 2.7.10.1]
- Dyak_GE23748: uncharacterized protein [K04392]
- Dyak_GE23859: uncharacterized protein, isoform A [K04461; EC 3.1.3.16]
- Dyak_GE23884: uncharacterized protein, isoform B [K09031]
- Dyak_GE23965: uncharacterized protein, isoform C [K02678]
- Dyak_GE24088: uncharacterized protein, isoform A [K12377]
- Dyak_GE24771: uncharacterized protein [K07827]
- Dyak_GE24773: uncharacterized protein [K04392]
- Dyak_GE24839: uncharacterized protein [K04430; EC 2.7.12.2]
- Dyak_GE25175: uncharacterized protein, isoform B [K04428; EC 2.7.11.25]
- Dyak_GE25276: uncharacterized protein [K18529; EC 2.7.11.1]
- Dyak_GE25358: uncharacterized protein [K12379]
- Dyak_GE25632: uncharacterized protein [K04426; EC 2.7.11.25]
- Dyak_GE25659: uncharacterized protein, isoform C [K20225]
- Dyak_GE25849: uncharacterized protein [K20216; EC 3.1.3.16, 3.1.3.48]
- Dyak_GE26090: uncharacterized protein [K20211]
- Dyak_GE26174: uncharacterized protein, isoform A [K08601; EC 3.4.19.12]
- Dyak_GE26229: uncharacterized protein [K20226]
- Dyak_GE26274: uncharacterized protein [K04440; EC 2.7.11.24]
- Dyak_eff (Dyak_GE26430): eff [K06689; EC 2.3.2.23]
